Other glycan degradation - Clostridium gelidum
KEGG pathway cgel00511
Organism: Clostridium gelidum (Prokaryotes > Bacteria > Clostridia > Clostridium)
Derived from the reference map by orthology, which does not show that the pathway is active here.
Class: Metabolism > Glycan biosynthesis and metabolism

Genes
  lacZ (psyc5s11_38390): beta-galactosidase [K01190; EC 3.2.1.23]
  psyc5s11_02310: alpha/beta hydrolase [K15923; EC 3.2.1.51]
  psyc5s11_13930: hypothetical protein [K15923; EC 3.2.1.51]
  psyc5s11_20870: glycosyl hydrolase [K01201; EC 3.2.1.45]
